FAD biosynthesis in Bifidobacterium boum

Class: Cofactor biosynthesis. Proteins placed by automatic annotation (unreviewed entries).

Sub-pathway: FAD from FMN
Step 1 of 1: FAD synthase (EC 2.7.7.2); riboflavin kinase (EC 2.7.1.26). Genes: BBOU_1485 (A0A086ZIP3)
  FMN + ATP + H(+) = FAD + diphosphate [RHEA:17237]
  riboflavin + ATP = FMN + ADP + H(+) [RHEA:14357]
